# Ribosome - Alicyclobacillus fastidiosus
KEGG pathway afas03010
Organism: Alicyclobacillus fastidiosus (Prokaryotes > Bacteria > Bacilli > Alicyclobacillus)
Projected from a reference pathway through KEGG orthologs, so not all of it need apply to this organism.
Class: Genetic Information Processing > Translation

[Genes]
  NZD89_00035: 16S ribosomal RNA [K01977]
  NZD89_01590: 16S ribosomal RNA [K01977]
  NZD89_01610: 16S ribosomal RNA [K01977]
  NZD89_03585: 16S ribosomal RNA [K01977]
  NZD89_03750: 16S ribosomal RNA [K01977]
  NZD89_04015: 16S ribosomal RNA [K01977]
  NZD89_09775: 16S ribosomal RNA [K01977]
  NZD89_14365: 16S ribosomal RNA [K01977]
  NZD89_18595: 16S ribosomal RNA [K01977]
  NZD89_18630: 16S ribosomal RNA [K01977]
  NZD89_18760: 16S ribosomal RNA [K01977]
  NZD89_22965: 16S ribosomal RNA [K01977]
  NZD89_23075: 16S ribosomal RNA [K01977]
  NZD89_25825: 16S ribosomal RNA [K01977]
  NZD89_26045: 16S ribosomal RNA [K01977]
  NZD89_00040: 23S ribosomal RNA [K01980]
  NZD89_01595: 23S ribosomal RNA [K01980]
  NZD89_01620: 23S ribosomal RNA [K01980]
  NZD89_03590: 23S ribosomal RNA [K01980]
  NZD89_03755: 23S ribosomal RNA [K01980]
  NZD89_04020: 23S ribosomal RNA [K01980]
  NZD89_09780: 23S ribosomal RNA [K01980]
  NZD89_14375: 23S ribosomal RNA [K01980]
  NZD89_18585: 23S ribosomal RNA [K01980]
  NZD89_18625: 23S ribosomal RNA [K01980]
  NZD89_18755: 23S ribosomal RNA [K01980]
  NZD89_22960: 23S ribosomal RNA [K01980]
  NZD89_23070: 23S ribosomal RNA [K01980]
  NZD89_25820: 23S ribosomal RNA [K01980]
  NZD89_26040: 23S ribosomal RNA [K01980]
  rrf (NZD89_00045): 5S ribosomal RNA [K01985]
  rrf (NZD89_01600): 5S ribosomal RNA [K01985]
  rrf (NZD89_01625): 5S ribosomal RNA [K01985]
  rrf (NZD89_03595): 5S ribosomal RNA [K01985]
  rrf (NZD89_03760): 5S ribosomal RNA [K01985]
  rrf (NZD89_04025): 5S ribosomal RNA [K01985]
  rrf (NZD89_09785): 5S ribosomal RNA [K01985]
  rrf (NZD89_14380): 5S ribosomal RNA [K01985]
  rrf (NZD89_18580): 5S ribosomal RNA [K01985]
  rrf (NZD89_18620): 5S ribosomal RNA [K01985]
  rrf (NZD89_22955): 5S ribosomal RNA [K01985]
  rrf (NZD89_23065): 5S ribosomal RNA [K01985]
  rrf (NZD89_25815): 5S ribosomal RNA [K01985]
  rrf (NZD89_26035): 5S ribosomal RNA [K01985]
  rpsA (NZD89_14450): 30S ribosomal protein S1 [K02945]
  rpsB (NZD89_17580): 30S ribosomal protein S2 [K02967]
  rpsC (NZD89_01825): 30S ribosomal protein S3 [K02982]
  rpsD (NZD89_01930): 30S ribosomal protein S4 [K02986]
  rpsE (NZD89_01880): 30S ribosomal protein S5 [K02988]
  rpsF (NZD89_27715): 30S ribosomal protein S6 [K02990]
  rpsG (NZD89_01775): 30S ribosomal protein S7 [K02992]
  rpsH (NZD89_01865): 30S ribosomal protein S8 [K02994]
  rpsI (NZD89_01955): 30S ribosomal protein S9 [K02996]
  rpsJ (NZD89_01790): 30S ribosomal protein S10 [K02946]
  rpsK (NZD89_01925): 30S ribosomal protein S11 [K02948]
  rpsL (NZD89_01770): 30S ribosomal protein S12 [K02950]
  rpsM (NZD89_01920): 30S ribosomal protein S13 [K02952]
  NZD89_01860: type Z 30S ribosomal protein S14 [K02954]
  rpsO (NZD89_17485): 30S ribosomal protein S15 [K02956]
  rpsP (NZD89_18785): 30S ribosomal protein S16 [K02959]
  rpsQ (NZD89_01840): 30S ribosomal protein S17 [K02961]
  rpsR (NZD89_27705): 30S ribosomal protein S18 [K02963]
  rpsS (NZD89_01815): 30S ribosomal protein S19 [K02965]
  rpsT (NZD89_10520): 30S ribosomal protein S20 [K02968]
  rpsU (NZD89_10610): 30S ribosomal protein S21 [K02970]
  rplA (NZD89_01735): 50S ribosomal protein L1 [K02863]
  rplB (NZD89_01810): 50S ribosomal protein L2 [K02886]
  rplC (NZD89_01795): 50S ribosomal protein L3 [K02906]
  rplD (NZD89_01800): 50S ribosomal protein L4 [K02926]
  rplE (NZD89_01855): 50S ribosomal protein L5 [K02931]
  rplF (NZD89_01870): 50S ribosomal protein L6 [K02933]
  NZD89_01765: ribosomal L7Ae/L30e/S12e/Gadd45 family protein [K07590]
  rplI (NZD89_27690): 50S ribosomal protein L9 [K02939]
  rplJ (NZD89_01740): 50S ribosomal protein L10 [K02864]
  rplK (NZD89_01730): 50S ribosomal protein L11 [K02867]
  rplL (NZD89_01745): 50S ribosomal protein L7/L12 [K02935]
  rplM (NZD89_01950): 50S ribosomal protein L13 [K02871]
  rplN (NZD89_01845): 50S ribosomal protein L14 [K02874]
  rplO (NZD89_01890): 50S ribosomal protein L15 [K02876]
  rplP (NZD89_01830): 50S ribosomal protein L16 [K02878]
  rplQ (NZD89_01940): 50S ribosomal protein L17 [K02879]
  rplR (NZD89_01875): 50S ribosomal protein L18 [K02881]
  rplS (NZD89_18535): 50S ribosomal protein L19 [K02884]
  rplT (NZD89_09485): 50S ribosomal protein L20 [K02887]
  rplU (NZD89_13270): 50S ribosomal protein L21 [K02888]
  rplV (NZD89_01820): 50S ribosomal protein L22 [K02890]
  rplW (NZD89_01805): 50S ribosomal protein L23 [K02892]
  rplX (NZD89_01850): 50S ribosomal protein L24 [K02895]
  rpmA (NZD89_13280): 50S ribosomal protein L27 [K02899]
  rpmB (NZD89_18925): 50S ribosomal protein L28 [K02902]
  rpmC (NZD89_01835): 50S ribosomal protein L29 [K02904]
  rpmD (NZD89_01885): 50S ribosomal protein L30 [K02907]
  rpmE (NZD89_27290): 50S ribosomal protein L31 [K02909]
  rpmF (NZD89_18850): 50S ribosomal protein L32 [K02911]
  rpmG (NZD89_01715): 50S ribosomal protein L33 [K02913]
  rpmH (NZD89_27810): 50S ribosomal protein L34 [K02914]
  rpmI (NZD89_09480): 50S ribosomal protein L35 [K02916]
  rpmJ (NZD89_01915): 50S ribosomal protein L36 [K02919]
